Dimethylallyl diphosphate biosynthesis in Micromonospora palomenae

Class: Isoprenoid biosynthesis. Proteins placed by automatic annotation (unreviewed entries).

Sub-pathway: dimethylallyl diphosphate from (2E)-4-hydroxy-3-methylbutenyl diphosphate
Step 1 of 1: 4-hydroxy-3-methylbut-2-enyl diphosphate reductase (EC 1.17.7.4). Genes: ispH (FHX75_12278, A0A561WD16)
  isopentenyl diphosphate + 2 oxidized [2Fe-2S]-[ferredoxin] + H2O = (2E)-4-hydroxy-3-methylbut-2-enyl diphosphate + 2 reduced [2Fe-2S]-[ferredoxin] + 2 H(+) [RHEA:24488]
  dimethylallyl diphosphate + 2 oxidized [2Fe-2S]-[ferredoxin] + H2O = (2E)-4-hydroxy-3-methylbut-2-enyl diphosphate + 2 reduced [2Fe-2S]-[ferredoxin] + 2 H(+) [RHEA:24825]

Sub-pathway: dimethylallyl diphosphate from isopentenyl diphosphate
Step 1 of 1: isopentenyl-diphosphate Delta-isomerase (EC 5.3.3.2). Genes: idi (FHX75_12919, A0A561WEU3)
  isopentenyl diphosphate = dimethylallyl diphosphate [RHEA:23284]
